One subsystem of KBase model GCF_000981545.1, a genome-scale metabolic model of Candidatus Filomicrobium marinum: 26 reactions and 23 genes.
The model file names no subsystems; reactions are grouped by the subsystem or pathway that their identifiers have in BiGG, VMH, KEGG or MetaCyc, so a group may be only a fragment of its pathway.

1. ATP:CMP phosphotransferase, EC 2.7.4.14, 2.7.4.25
   ATP + CMP + H+ <-> ADP + CDP  (cytosol)
   Genes: YBN1229_RS07935

2. ATP:CDP phosphotransferase, EC 2.7.4.6
   ATP + CDP <-> ADP + CTP  (cytosol)
   Genes: YBN1229_RS17845

3. UTP:ammonia ligase(ADP-forming), EC 6.3.4.2
   ATP + NH3 + UTP <-> ADP + Phosphate + CTP + 2 H+  (cytosol)
   Genes: YBN1229_RS13590

4. CTP aminohydrolase, EC 3.5.4.13
   H2O + CTP + H+ -> NH3 + UTP  (cytosol)
   Genes: YBN1229_RS06080

5. UTP:L-glutamine amido-ligase (ADP-forming), EC 6.3.4.2
   H2O + ATP + L-Glutamine + UTP -> ADP + Phosphate + L-Glutamate + CTP + 2 H+  (cytosol)
   Genes: YBN1229_RS13590

6. 2'-Deoxyuridine 5'-triphosphate:oxydized-thioredoxin 2'-oxidoreductase, EC 1.17.4.2
   CTP + trdrd -> H2O + dCTP + trdox  (cytosol)

7. ATP:dCDP phosphotransferase, EC 2.7.4.6
   ATP + dCDP <-> ADP + dCTP  (cytosol)
   Genes: YBN1229_RS17845

8. dCTP aminohydrolase, EC 3.5.4.13
   H2O + H+ + dCTP -> NH3 + dUTP  (cytosol)
   Genes: YBN1229_RS06080

9. ATP:dUDP phosphotransferase, EC 2.7.4.6
   ATP + dUDP <-> ADP + dUTP  (cytosol)
   Genes: YBN1229_RS17845

10. dUTP nucleotidohydrolase, EC 3.6.1.19, 3.6.1.23
   H2O + dUTP -> PPi + 2 H+ + dUMP  (cytosol)
   Genes: YBN1229_RS05495

11. 2'-Deoxyuridine 5'-monophosphate phosphohydrolase, EC 3.1.3.5
   H2O + dUMP -> Phosphate + Deoxyuridine  (cytosol)
   Genes: YBN1229_RS11925

12. 5,10-Methylenetetrahydrofolate:dUMP C-methyltransferase, EC 2.1.1.45
   5-10-Methylenetetrahydrofolate + dUMP -> dTMP + Dihydrofolate  (cytosol)
   Genes: YBN1229_RS18255

13. ATP:dTMP phosphotransferase, EC 2.7.4.12, 2.7.4.13, 2.7.4.9
   ATP + H+ + dTMP <-> ADP + dTDP  (cytosol)
   Genes: YBN1229_RS14485

14. ATP:dTDP phosphotransferase, EC 2.7.4.6
   ATP + dTDP <-> ADP + TTP  (cytosol)
   Genes: YBN1229_RS17845

15. NADPH:oxidized-thioredoxin oxidoreductase, EC 1.6.4.5, 1.8.1.9
   NADPH + H+ + trdox <-> NADP + trdrd  (cytosol)
   Genes: YBN1229_RS13660 and YBN1229_RS04150 and YBN1229_RS13725

16. ATP:UDP phosphotransferase, EC 2.7.4.6
   ATP + UDP <-> ADP + UTP  (cytosol)
   Genes: YBN1229_RS17845

17. ATP:dCMP phosphotransferase, EC 2.7.4.14, 2.7.4.25
   ATP + H+ + dCMP <-> ADP + dCDP  (cytosol)
   Genes: YBN1229_RS07935

18. Orotidine-5'-phosphate:diphosphate phospho-alpha-D-ribosyl-transferase, EC 2.4.2.10
   PRPP + Orotate -> PPi + H+ + Orotidylic acid  (cytosol)
   Genes: YBN1229_RS05485

19. orotidine-5'-phosphate carboxy-lyase (UMP-forming), EC 4.1.1.23
   H+ + Orotidylic acid -> CO2 + UMP  (cytosol)
   Genes: YBN1229_RS04190

20. ATP:UMP phosphotransferase, EC 2.7.4.14, 2.7.4.22, 2.7.4.4
   ATP + H+ + UMP -> ADP + UDP  (cytosol)

21. (S)-Dihydroorotate amidohydrolase, EC 3.5.2.3
   H2O + S-Dihydroorotate <-> H+ + N-Carbamoyl-L-aspartate  (cytosol)
   Genes: YBN1229_RS00610 and YBN1229_RS01620

22. ITP:cytidine 5'-phosphotransferase, EC 2.7.1.48
   ITP + Cytidine <-> CMP + H+ + IDP  (cytosol)
   Genes: YBN1229_RS07935

23. uracil hydro-lyase (adding D-ribose 5-phosphate;pseudouridine-5'-phosphate-forming), EC 3.2.-.-, 4.2.1.70
   Uracil + ribose-5-phosphate -> H2O + Pseudouridine 5'-phosphate  (cytosol)
   Genes: (YBN1229_RS10190 and YBN1229_RS09015) or (YBN1229_RS02155 and YBN1229_RS00335)

24. P1,P4-bis(5'-uridyl)-tetraphosphate uridylohydrolase, EC 3.6.1.17
   H2O + UppppU -> UTP + H+ + UMP  (cytosol)
   Genes: YBN1229_RS01535

25. hydrogen-carbonate:L-glutamine amido-ligase (ADP-forming, carbamate-phosphorylating), EC 6.3.5.5
   H2O + 2 ATP + L-Glutamine + H2CO3 -> 2 ADP + Phosphate + L-Glutamate + 2 H+ + Carbamoylphosphate  (cytosol)
   Genes: YBN1229_RS14000 and YBN1229_RS13985

26. Carbamoyl-phosphate:L-aspartate carbamoyltransferase, EC 2.1.3.2
   L-Aspartate + Carbamoylphosphate -> Phosphate + H+ + N-Carbamoyl-L-aspartate  (cytosol)
   Genes: YBN1229_RS01625

Subsystem: Pyrimidine metabolism